RPL10A: predicted functional interactions
Reactome functional interaction network. Organism: Homo sapiens.

RPL10A has a predicted functional interaction (classifier score) with ACTC1 (0.93), EEF1B2 (0.90), EIF3G (0.89), EIF4B (0.92), EIF4H (0.88), EIF5 (0.89), EIF5A (0.89), EIF6 (0.95), RACK1 (0.98), RPL10L (0.99), RPL26L1 (0.99), RPL36AL (1.00), RPL39L (0.89), RPL3L (0.90), RPLP0P6 (0.98), RPS26P11 (0.93), RPS27L (0.97), RPS4Y2 (0.95), RRBP1 (0.88), RSL24D1 (0.88), SERBP1 (0.90).